A KEGG organism pathway
Organism: Salimicrobium jeotgali (Prokaryotes > Bacteria > Bacilli > Salimicrobium)
Genes are placed on KEGG's reference pathway by orthology. The organism may not use every step.

[Interactions and regulation (reference wiring, genes placed by orthology)]
  AAV35_004555 [iscS]/AAV35_005190 [iscS] activates AAV35_001460 [tusA].
  AAV35_004555 [iscS]/AAV35_005190 [iscS] activates AAV35_004560 [thiI].
  AAV35_004560 [thiI] binds AAV35_010960 [thiF].
  AAV35_010950 [thiS] activates AAV35_010960 [thiF].

[Genes]
  AAV35_004555: cysteine desulfurase NifS [K04487; EC 2.8.1.7]
  AAV35_005190: cysteine desulfurase NifS [K04487; EC 2.8.1.7]
  AAV35_001460: hypothetical protein [K04085; EC 2.8.1.-]
  AAV35_005195: tRNA 2-thiouridine(34) synthase MnmA [K00566; EC 2.8.1.13]
  AAV35_004560: tRNA 4-thiouridine(8) synthase ThiI [K03151; EC 2.8.1.4]
  AAV35_010950: thiamine biosynthesis protein ThiS [K03154]
  AAV35_010960: thiamine biosynthesis protein MoeB [K03148; EC 2.7.7.73]

This pathway is Sulfur relay system - Salimicrobium jeotgali.
KEGG pathway sje04122
Class: Genetic Information Processing > Folding, sorting and degradation
